Organism: Spirilliplanes yamanashiensis. Proteins placed by automatic annotation (unreviewed entries).

Sub-pathway: AMP from IMP
Step 1 of 2: adenylosuccinate synthase (EC 6.3.4.4). Genes: purA_2 (Sya03_47570, A0A8J3YCE3), purA_1 (Sya03_21110, A0A8J4DIW3)
  IMP + L-aspartate + GTP = N(6)-(1,2-dicarboxyethyl)-AMP + GDP + phosphate + 2 H(+) [RHEA:15753]
Step 2 of 2: adenylosuccinate lyase (EC 4.3.2.2). Genes: purB (Sya03_21150, A0A8J3Y6M6)
  N(6)-(1,2-dicarboxyethyl)-AMP = fumarate + AMP [RHEA:16853]
  (2S)-2-[5-amino-1-(5-phospho-beta-D-ribosyl)imidazole-4-carboxamido]succinate = 5-amino-1-(5-phospho-beta-D-ribosyl)imidazole-4-carboxamide + fumarate [RHEA:23920]

Pathway: AMP biosynthesis via de novo pathway (purine metabolism) in Spirilliplanes yamanashiensis.
